Organism: Enterobacter cloacae subsp. cloacae ATCC 13047. Proteins placed by automatic annotation (unreviewed entries).

Member: dTDP-4-amino-4,6-dideoxygalactose transaminase (EC 2.6.1.59). Genes: wecE (ECL_04996, A0A0H3CTE9)
  dTDP-4-amino-4,6-dideoxy-alpha-D-galactose + 2-oxoglutarate = dTDP-4-dehydro-6-deoxy-alpha-D-glucose + L-glutamate [RHEA:10368]
Member: UDP-N-acetylglucosamine 2-epimerase (non-hydrolyzing) (EC 5.1.3.14). Genes: wecB (ECL_04999, A0A0H3CRD2)
  UDP-N-acetyl-alpha-D-glucosamine = UDP-N-acetyl-alpha-D-mannosamine [RHEA:17213]
Member: UDP-N-acetyl-D-mannosamine dehydrogenase (EC 1.1.1.336). Genes: wecC (ECL_04998, A0A0H3CV46)
  UDP-N-acetyl-alpha-D-mannosamine + 2 NAD(+) + H2O = UDP-N-acetyl-alpha-D-mannosaminouronate + 2 NADH + 3 H(+) [RHEA:25780]
Member: UDP-N-acetylglucosamine--undecaprenyl-phosphate N-acetylglucosaminephosphotransferase (EC 2.7.8.33). Genes: wecA (ECL_05001, A0A0H3CTF1)
  di-trans,octa-cis-undecaprenyl phosphate + UDP-N-acetyl-alpha-D-glucosamine = N-acetyl-alpha-D-glucosaminyl-di-trans,octa-cis-undecaprenyl diphosphate + UMP [RHEA:28090]
Member: lipopolysaccharide N-acetylmannosaminouronosyltransferase (EC 2.4.1.180). Genes: wecG (ECL_04992, A0A0H3CTE4)
  UDP-N-acetyl-alpha-D-mannosaminouronate + N-acetyl-alpha-D-glucosaminyl-di-trans,octa-cis-undecaprenyl diphosphate = beta-D-ManNAcA-(1->4)-alpha-D-GlcNAc-di-trans,octa-cis-undecaprenyl diphosphate + UDP + H(+) [RHEA:28366]
Member: TDP-N-acetylfucosamine:lipid II N-acetylfucosaminyltransferase (EC 2.4.1.325). Genes: wecF (ECL_04994, A0A0H3CRC8)
  beta-D-ManNAcA-(1->4)-alpha-D-GlcNAc-di-trans,octa-cis-undecaprenyl diphosphate + dTDP-4-acetamido-4,6-dideoxy-alpha-D-galactose = alpha-D-FucNAc4-(1->4)-beta-D-ManNAcA-(1->4)-D-GlcNAc-undecaprenyl diphosphate + dTDP + H(+) [RHEA:28759]
Member: dTDP-4-amino-4,6-dideoxy-D-galactose acyltransferase (EC 2.3.1.210). Genes: wecD (ECL_04997, A0A0H3CTF0)
  dTDP-4-amino-4,6-dideoxy-alpha-D-galactose + acetyl-CoA = dTDP-4-acetamido-4,6-dideoxy-alpha-D-galactose + CoA + H(+) [RHEA:34443]
Other members. Genes: wecH (ECL_00205, A0A0H3CD73), wzxE (ECL_04995, A0A0H3CSE7), wzzE (ECL_05000, A0A0H3CSF1), wzyE (ECL_04993, A0A0H3CV41)

Pathway: enterobacterial common antigen biosynthesis (bacterial outer membrane biogenesis) in Enterobacter cloacae subsp. cloacae ATCC 13047.
